TCA / organic transformation > TCA > fumarase
Chlamydomonas reinhardtii, MapMan bin assignment (MapMan 3, JGI v5.5)

Identifier: 8.1.8
Parent bin: TCA / organic transformation > TCA

Genes assigned to this bin (2):
- CHLRE_01g020223v5 (uncharacterized protein)
- CHLRE_06g254400v5 (uncharacterized protein)
